Pathway: Inositol phosphate metabolism - Daktulosphaira vitifoliae (grape phylloxera)
KEGG pathway dvt00562
Organism: Daktulosphaira vitifoliae (grape phylloxera) (Eukaryotes > Animals > Insects > other Insecta)
Projected from a reference pathway through KEGG orthologs, so not all of it need apply to this organism.
Class: Metabolism > Carbohydrate metabolism

Inositol phosphate metabolism, PI=> PIP2 => Ins(1,4,5)P3 => Ins(1,3,4,5)P4 (module M00130, complete in this genome):
1) 1-Phosphatidyl-D-myo-inositol => 1-Phosphatidyl-1D-myo-inositol 4-phosphate. ATP + 1-Phosphatidyl-D-myo-inositol <=> ADP + 1-Phosphatidyl-1D-myo-inositol 4-phosphate (R03361, EC 2.7.1.67). Catalysed by phosphatidylinositol 4-kinase A: Pi4KIIIalpha (126902249); phosphatidylinositol 4-kinase type 2: Pi4KIIalpha (126895815); phosphatidylinositol 4-kinase B: fwd (126902267).
2) 1-Phosphatidyl-1D-myo-inositol 4-phosphate => 1-Phosphatidyl-D-myo-inositol 4,5-bisphosphate. ATP + 1-Phosphatidyl-1D-myo-inositol 4-phosphate <=> ADP + 1-Phosphatidyl-D-myo-inositol 4,5-bisphosphate (R03469, EC 2.7.1.68). Catalysed by 1-phosphatidylinositol-4-phosphate 5-kinase: 126903101.
3) 1-Phosphatidyl-D-myo-inositol 4,5-bisphosphate => D-myo-Inositol 1,4,5-trisphosphate. 1-Phosphatidyl-D-myo-inositol 4,5-bisphosphate + H2O <=> D-myo-Inositol 1,4,5-trisphosphate + 1,2-Diacyl-sn-glycerol (R03435, EC 3.1.4.11). Catalysed by phosphatidylinositol phospholipase C, gamma-1: sl (126905320); phosphatidylinositol phospholipase C, beta: Plc21C (126893929), norpA (126897025); phosphatidylinositol phospholipase C, epsilon: 126899057.
4) D-myo-Inositol 1,4,5-trisphosphate => 1D-myo-Inositol 1,3,4,5-tetrakisphosphate. ATP + D-myo-Inositol 1,4,5-trisphosphate <=> ADP + 1D-myo-Inositol 1,3,4,5-tetrakisphosphate (R03433, EC 2.7.1.127). Catalysed by 1D-myo-inositol-triphosphate 3-kinase: IP3K1 (126902243), IP3K2 (126905969).

Inositol phosphate metabolism, Ins(1,3,4)P3 => phytate (module M00132, complete in this genome):
1) 1D-myo-Inositol 1,3,4-trisphosphate => 1D-myo-Inositol 1,3,4,6-tetrakisphosphate. ATP + 1D-myo-Inositol 1,3,4-trisphosphate <=> ADP + 1D-myo-Inositol 1,3,4,6-tetrakisphosphate (R03429, EC 2.7.1.159). Catalysed by inositol-1,3,4-trisphosphate 5/6-kinase / inositol-tetrakisphosphate 1-kinase: 126905520.
2) 1D-myo-Inositol 1,3,4,6-tetrakisphosphate => 1D-myo-Inositol 1,3,4,5,6-pentakisphosphate. ATP + 1D-myo-Inositol 1,3,4,6-tetrakisphosphate <=> ADP + 1D-myo-Inositol 1,3,4,5,6-pentakisphosphate (R03478, EC 2.7.1.140). Catalysed by inositol-polyphosphate multikinase: 126907293, 126907336.
3) 1D-myo-Inositol 1,3,4,5,6-pentakisphosphate => Phytic acid. Phytic acid + ADP <=> 1D-myo-Inositol 1,3,4,5,6-pentakisphosphate + ATP (R05202, EC 2.7.1.158). Catalysed by inositol-pentakisphosphate 2-kinase: 126895528.

Inositol phosphate metabolism, Ins(1,3,4,5)P4 => Ins(1,3,4)P3 => myo-inositol (module M00131, partly present):
1) 1D-myo-Inositol 1,3,4,5-tetrakisphosphate => 1D-myo-Inositol 1,3,4-trisphosphate. 1D-myo-Inositol 1,3,4,5-tetrakisphosphate + H2O <=> 1D-myo-Inositol 1,3,4-trisphosphate + Orthophosphate (R03430, EC 3.1.3.56). Catalysed by inositol polyphosphate 5-phosphatase INPP5A: 126908841; inositol polyphosphate 5-phosphatase INPP5J/K: 126898811.
2) 1D-myo-Inositol 1,3,4-trisphosphate => D-myo-Inositol 3,4-bisphosphate. 1D-myo-Inositol 1,3,4-trisphosphate + H2O <=> D-myo-Inositol 3,4-bisphosphate + Orthophosphate (R03427, EC 3.1.3.57). Catalysed by inositol polyphosphate 1-phosphatase: Ipp (126905788).
3) D-myo-Inositol 3,4-bisphosphate => 1D-myo-Inositol 3-phosphate. Reaction R04372. No gene is listed for this step.
4) 1D-myo-Inositol 3-phosphate => myo-Inositol. 1D-myo-Inositol 3-phosphate + H2O <=> myo-Inositol + Orthophosphate (R01187, EC 3.1.3.25). Catalysed by myo-inositol-1(or 4)-monophosphatase: 126899868, 126903456.

Further reactions:
- 1-Phosphatidyl-D-myo-inositol => Inositol 1-phosphate. 1-Phosphatidyl-D-myo-inositol + H2O <=> Inositol 1-phosphate + 1,2-Diacyl-sn-glycerol (R03332, EC 3.1.4.11). Catalysed by phosphatidylinositol phospholipase C, gamma-1: sl; phosphatidylinositol phospholipase C, beta: Plc21C, norpA; phosphatidylinositol phospholipase C, epsilon: 126899057.
- Inositol 1-phosphate => myo-Inositol. Inositol 1-phosphate + H2O <=> myo-Inositol + Orthophosphate (R01185, EC 3.1.3.25). Catalysed by myo-inositol-1(or 4)-monophosphatase: 126899868, 126903456.
- 3-Oxopropanoate => Acetyl-CoA. 3-Oxopropanoate + CoA + NAD+ <=> Acetyl-CoA + CO2 + NADH + H+ (R00705, EC 1.2.1.18, 1.2.1.27). Catalysed by malonate-semialdehyde dehydrogenase (acetylating) / methylmalonate-semialdehyde dehydrogenase: 126897446.
- 3-Oxopropanoate => Acetyl-CoA. 3-Oxopropanoate + CoA + NADP+ <=> Acetyl-CoA + CO2 + NADPH + H+ (R00706, EC 1.2.1.18). Catalysed by malonate-semialdehyde dehydrogenase (acetylating) / methylmalonate-semialdehyde dehydrogenase: 126897446.
- Glycerone phosphate => D-Glyceraldehyde 3-phosphate. D-Glyceraldehyde 3-phosphate <=> Glycerone phosphate (R01015, EC 5.3.1.1). Catalysed by triosephosphate isomerase (TIM): Tpi (126897066).
- myo-Inositol => D-Glucuronate. myo-Inositol + Oxygen <=> D-Glucuronate + H2O (R01184, EC 1.13.99.1). Catalysed by inositol oxygenase: 126903199, 126903204.
- myo-Inositol => 1-Phosphatidyl-D-myo-inositol. CDP-diacylglycerol + myo-Inositol <=> CMP + 1-Phosphatidyl-D-myo-inositol (R01802, EC 2.7.8.11). Catalysed by CDP-diacylglycerol--inositol 3-phosphatidyltransferase: Pis (126909619).
- 1-Phosphatidyl-D-myo-inositol => 1-Phosphatidyl-1D-myo-inositol 3-phosphate. ATP + 1-Phosphatidyl-D-myo-inositol <=> ADP + 1-Phosphatidyl-1D-myo-inositol 3-phosphate (R03362, EC 2.7.1.137, 2.7.1.154). Catalysed by phosphatidylinositol 3-kinase: Pi3K59F (126902388); phosphatidylinositol-4-phosphate 3-kinase: Pi3K68D (126900893).
- 1-Phosphatidyl-1D-myo-inositol 3-phosphate => 1-Phosphatidyl-D-myo-inositol. 1-Phosphatidyl-1D-myo-inositol 3-phosphate + H2O <=> 1-Phosphatidyl-D-myo-inositol + Orthophosphate (R03363, EC 3.1.3.67). Catalysed by phosphatidylinositol-3,4,5-trisphosphate 3-phosphatase and dual-specificity protein phosphatase PTEN: Pten (126900821).
- Phosphatidylinositol-3,4,5-trisphosphate => 1-Phosphatidyl-D-myo-inositol 4,5-bisphosphate. Phosphatidylinositol-3,4,5-trisphosphate + H2O <=> 1-Phosphatidyl-D-myo-inositol 4,5-bisphosphate + Orthophosphate (R04513, EC 3.1.3.67). Catalysed by phosphatidylinositol-3,4,5-trisphosphate 3-phosphatase and dual-specificity protein phosphatase PTEN: Pten.
- 1-Phosphatidyl-D-myo-inositol 4,5-bisphosphate => 1-Phosphatidyl-1D-myo-inositol 4-phosphate. 1-Phosphatidyl-D-myo-inositol 4,5-bisphosphate + H2O <=> 1-Phosphatidyl-1D-myo-inositol 4-phosphate + Orthophosphate (R04404, EC 3.1.3.36). Catalysed by inositol polyphosphate 5-phosphatase INPP5B/F: Ocrl (126901103); inositol polyphosphate 5-phosphatase INPP5E: INPP5E (126895890); synaptojanin: Synj (126902490).
- 1-Phosphatidyl-1D-myo-inositol 4-phosphate => 1-Phosphatidyl-1D-myo-inositol 3,4-bisphosphate. ATP + 1-Phosphatidyl-1D-myo-inositol 4-phosphate <=> ADP + 1-Phosphatidyl-1D-myo-inositol 3,4-bisphosphate (R05795, EC 2.7.1.154). Catalysed by phosphatidylinositol-4-phosphate 3-kinase: Pi3K68D.
- 1-Phosphatidyl-1D-myo-inositol 3-phosphate => 1-Phosphatidyl-1D-myo-inositol 3,5-bisphosphate. ATP + 1-Phosphatidyl-1D-myo-inositol 3-phosphate <=> ADP + 1-Phosphatidyl-1D-myo-inositol 3,5-bisphosphate (R05802, EC 2.7.1.150). Catalysed by 1-phosphatidylinositol-3-phosphate 5-kinase: fab1 (126904598).
- 1-Phosphatidyl-1D-myo-inositol 3,5-bisphosphate => 1-Phosphatidyl-1D-myo-inositol 5-phosphate. 1-Phosphatidyl-1D-myo-inositol 3,5-bisphosphate + H2O <=> 1-Phosphatidyl-1D-myo-inositol 5-phosphate + Orthophosphate (R10928, EC 3.1.3.95). Catalysed by myotubularin-related protein 1/2: mtm (126896596); myotubularin-related protein 3/4: 126894710; myotubularin-related protein 6/7/8: Mtmr6 (126907583); myotubularin-related protein 14: EDTP (126899495).
- 1-Phosphatidyl-1D-myo-inositol 5-phosphate => 1-Phosphatidyl-D-myo-inositol 4,5-bisphosphate. ATP + 1-Phosphatidyl-1D-myo-inositol 5-phosphate <=> ADP + 1-Phosphatidyl-D-myo-inositol 4,5-bisphosphate (R05803, EC 2.7.1.149). Catalysed by 1-phosphatidylinositol-5-phosphate 4-kinase: PIP4K (126896508).
- 1-Phosphatidyl-D-myo-inositol 4,5-bisphosphate => Phosphatidylinositol-3,4,5-trisphosphate. ATP + 1-Phosphatidyl-D-myo-inositol 4,5-bisphosphate <=> ADP + Phosphatidylinositol-3,4,5-trisphosphate (R04545, EC 2.7.1.153). Catalysed by phosphatidylinositol-4,5-bisphosphate 3-kinase catalytic subunit alpha/beta/delta: Pi3K92E (126903580).
- Phosphatidylinositol-3,4,5-trisphosphate => 1-Phosphatidyl-1D-myo-inositol 3,4-bisphosphate. Phosphatidylinositol-3,4,5-trisphosphate + H2O <=> 1-Phosphatidyl-1D-myo-inositol 3,4-bisphosphate + Orthophosphate (R09827, EC 3.1.3.36). Catalysed by inositol polyphosphate 5-phosphatase INPP5B/F: Ocrl; inositol polyphosphate 5-phosphatase INPP5E: INPP5E; synaptojanin: Synj.
- 1-Phosphatidyl-1D-myo-inositol 3,5-bisphosphate => 1-Phosphatidyl-1D-myo-inositol 3-phosphate. 1-Phosphatidyl-1D-myo-inositol 3,5-bisphosphate + H2O <=> 1-Phosphatidyl-1D-myo-inositol 3-phosphate + Orthophosphate (R12124, EC 3.1.3.-). Catalysed by phosphatidylinositol 3,5-bisphosphate 5-phosphatase: FIG4 (126909920).
- 1-Phosphatidyl-1D-myo-inositol 4-phosphate => 1-Phosphatidyl-D-myo-inositol. 1-Phosphatidyl-1D-myo-inositol 4-phosphate + H2O <=> 1-Phosphatidyl-D-myo-inositol + Orthophosphate (R11680, EC 3.1.3.-). Catalysed by phosphatidylinositol 4-phosphatase: Sac1 (126893920).
- D-myo-Inositol 1,4,5-trisphosphate => 1D-myo-Inositol 1,4-bisphosphate. D-myo-Inositol 1,4,5-trisphosphate + H2O <=> 1D-myo-Inositol 1,4-bisphosphate + Orthophosphate (R03394, EC 3.1.3.56). Catalysed by inositol polyphosphate 5-phosphatase INPP5A: 126908841; inositol polyphosphate 5-phosphatase INPP5J/K: 126898811.
- 1D-myo-Inositol 1,4-bisphosphate => myo-Inositol 4-phosphate. 1D-myo-Inositol 1,4-bisphosphate + H2O <=> myo-Inositol 4-phosphate + Orthophosphate (R03393, EC 3.1.3.57). Catalysed by inositol polyphosphate 1-phosphatase: Ipp.
- myo-Inositol 4-phosphate => myo-Inositol. myo-Inositol 4-phosphate + H2O <=> myo-Inositol + Orthophosphate (R01186, EC 3.1.3.25). Catalysed by myo-inositol-1(or 4)-monophosphatase: 126899868, 126903456.
- D-myo-Inositol 1,4,5-trisphosphate => 1D-myo-Inositol 1,4,5,6-tetrakisphosphate. ATP + D-myo-Inositol 1,4,5-trisphosphate <=> ADP + 1D-myo-Inositol 1,4,5,6-tetrakisphosphate (R05800, EC 2.7.1.151). Catalysed by inositol-polyphosphate multikinase: 126907293, 126907336.
- 1D-myo-Inositol 1,4,5,6-tetrakisphosphate => 1D-myo-Inositol 1,3,4,5,6-pentakisphosphate. ATP + 1D-myo-Inositol 1,4,5,6-tetrakisphosphate <=> ADP + 1D-myo-Inositol 1,3,4,5,6-pentakisphosphate (R05801, EC 2.7.1.151). Catalysed by inositol-polyphosphate multikinase: 126907293, 126907336.
- 1D-myo-Inositol 1,3,4,5-tetrakisphosphate => D-myo-Inositol 1,4,5-trisphosphate. 1D-myo-Inositol 1,3,4,5-tetrakisphosphate + H2O <=> D-myo-Inositol 1,4,5-trisphosphate + Orthophosphate (R03434, EC 3.1.3.62). Catalysed by multiple inositol-polyphosphate phosphatase / 2,3-bisphosphoglycerate 3-phosphatase: 126893991, 126893992, 126893993, 126896294, 126907952, 126910381.
- 1D-myo-Inositol 1,3,4-trisphosphate => 1D-myo-Inositol 1,3,4,5-tetrakisphosphate. ATP + 1D-myo-Inositol 1,3,4-trisphosphate <=> ADP + 1D-myo-Inositol 1,3,4,5-tetrakisphosphate (R03428, EC 2.7.1.159). Catalysed by inositol-1,3,4-trisphosphate 5/6-kinase / inositol-tetrakisphosphate 1-kinase: 126905520.
- Phytic acid => 1-Diphosinositol pentakisphosphate. ATP + Phytic acid <=> ADP + 1-Diphosinositol pentakisphosphate (R05799, EC 2.7.4.24). Catalysed by inositol-hexakisphosphate/diphosphoinositol-pentakisphosphate 1-kinase: 126901824.
- 5-PP-InsP5 => 1D-myo-Inositol 1,5-bis(diphosphate) 2,3,4,6-tetrakisphosphate. ATP + 5-PP-InsP5 <=> ADP + 1D-myo-Inositol 1,5-bis(diphosphate) 2,3,4,6-tetrakisphosphate (R08964, EC 2.7.4.24). Catalysed by inositol-hexakisphosphate/diphosphoinositol-pentakisphosphate 1-kinase: 126901824.
- 1D-myo-Inositol 3,4,5,6-tetrakisphosphate <=> 1D-myo-Inositol 1,3,4,5,6-pentakisphosphate. ATP + 1D-myo-Inositol 3,4,5,6-tetrakisphosphate <=> ADP + 1D-myo-Inositol 1,3,4,5,6-pentakisphosphate (R03479, EC 2.7.1.134). Catalysed by inositol-1,3,4-trisphosphate 5/6-kinase / inositol-tetrakisphosphate 1-kinase: 126905520.
- D-Glucose 6-phosphate <=> 1D-myo-Inositol 3-phosphate (R07324, EC 5.5.1.4). Catalysed by myo-inositol-1-phosphate synthase: Inos (126902476).

Modules complete in this genome:
- Inositol phosphate metabolism, PI=> PIP2 => Ins(1,4,5)P3 => Ins(1,3,4,5)P4 (M00130)
- Inositol phosphate metabolism, Ins(1,3,4)P3 => phytate (M00132)
